Organism: Parapedobacter koreensis. Proteins placed by automatic annotation (unreviewed entries).

Member: tRNA (guanine(46)-N(7))-methyltransferase (EC 2.1.1.33). Genes: trmB (SAMN05421740_105320, A0A1H7QE42)
  guanosine(46) in tRNA + S-adenosyl-L-methionine = N(7)-methylguanosine(46) in tRNA + S-adenosyl-L-homocysteine [RHEA:42708]

Pathway: N(7)-methylguanine-tRNA biosynthesis (trna modification) in Parapedobacter koreensis.
